FAD biosynthesis in Aquimarina atlantica

Class: Cofactor biosynthesis. Proteins placed by automatic annotation (unreviewed entries).

Sub-pathway: FAD from FMN
Step 1 of 1: FAD synthase (EC 2.7.7.2); riboflavin kinase (EC 2.7.1.26). Genes: ATO12_05040 (A0A023BPJ7)
  FMN + ATP + H(+) = FAD + diphosphate [RHEA:17237]
  riboflavin + ATP = FMN + ADP + H(+) [RHEA:14357]
